# TNNT2
Organism: Homo sapiens
Evidence: text mining, prediction, high-throughput screens or automatic expansion of pathway diagrams; not curated as such by hand
Identifier: P45379
Protein name: Troponin T, cardiac muscle

Text-mined or predicted regulation:
PRKCB (Protein kinase C beta type) acts on TNNT2 [NetworKIN; PMID 17570479]
MEF2A (Myocyte-specific enhancer factor 2A) induces transcription of TNNT2 [ExTRI; PMID 16049055, 18951515]
SP3 (Transcription factor Sp3) represses transcription of TNNT2 [ExTRI, GEREDB; PMID 16617124, 17140938]
HBP1 (HMG box-containing protein 1) induces transcription of TNNT2 [ExTRI; PMID 18951515]
SP1 (Transcription factor Sp1) induces transcription of TNNT2 [ExTRI; PMID 16617124]
Transcription factors without a cited paper, each regulates transcription of TNNT2: CTCF, E2F1, EGR1, ESR1, FOXA1, STAT1, TFAP2C [PAZAR, DoRothEA confidence D]; EP300 [ENCODE-distal]
Phosphorylation at Thr199 by PRKCB [KEA; PMID 17570479]